Organism: Corynebacterium endometrii. Proteins placed by automatic annotation (unreviewed entries).

Sub-pathway: dUMP from dCTP
Step 1 of 1: dCTP deaminase (dUMP-forming) (EC 3.5.4.30). Genes: dcd (CENDO_10435, A0A4P7QHR4)
  dCTP + 2 H2O = dUMP + NH4(+) + diphosphate [RHEA:19205]

Sub-pathway: dUMP from dCTP (dUTP route)
Step 2 of 2: dUTP diphosphatase (EC 3.6.1.23). Genes: dut (CENDO_06515, A0A4P7QIE7)
  dUTP + H2O = dUMP + diphosphate + H(+) [RHEA:10248]

Pathway: dUMP biosynthesis (pyrimidine metabolism) in Corynebacterium endometrii.
